Inositol phosphate metabolism in Mesorhizobium opportunistum (strain LMG 24607 / HAMBI 3007 / WSM2075)
Subsystem of Path2Models BMID000000141278, a genome-scale metabolic model of Mesorhizobium opportunistum (strain LMG 24607 / HAMBI 3007 / WSM2075). It holds 15 reactions and 26 genes.
The model assigns no subsystems; reactions are grouped by the KEGG pathway of their KEGG reaction, so a group may be only a fragment of its pathway. Arrows are two-way because the pipeline did not curate directions.

reaction | equation | compartment | EC | gene rule | PMID
MNXR5115_i: D-glyceraldehyde-3-phosphate aldose-ketose-isomerase | glycerone phosphate ⇌ D-glyceraldehyde 3-phosphate | intracellular | 5.3.1.1 | Mesop_4286 or Mesop_5784 or MetaCyc_GH56_4331_MONOMER or MetaCyc_GH56_5846_MONOMER | -
MNXR60386_i: 1D-myo-inositol-3-phosphate lyase (isomerizing) | beta-D-glucose 6-phosphate(2-) ⇌ 1D-myo-inositol 3-phosphate(2-) | intracellular | 5.5.1.4 | Mesop_6550 or MetaCyc_GH56_6611_MONOMER | -
MNXR3546_i: 1D-myo-Inositol 3-phosphate phosphohydrolase | H2O + 1D-myo-inositol 3-phosphate(2-) ⇌ myo-inositol + phosphate | intracellular | 3.1.3.25 | Mesop_1300 or Mesop_3218 or Mesop_5048 or MetaCyc_GH56_1310_MONOMER or MetaCyc_GH56_3251_MONOMER or MetaCyc_GH56_4864_MONOMER or MetaCyc_GH56_5105_MONOMER | -
MNXR3109_i: myo-Inositol:NAD+ 2-oxidoreductase | H(+) + NADH(2-) + 2,4,6/3,5-pentahydroxycyclohexanone ⇌ myo-inositol + NAD(+) | intracellular | 1.1.1.18 | Mesop_0478 | -
MNXR3547_i: 1D-myo-Inositol 4-phosphate phosphohydrolase | H2O + 1D-myo-inositol 4-phosphate(2-) ⇌ myo-inositol + phosphate | intracellular | 3.1.3.25 | Mesop_1300 or Mesop_3218 or Mesop_5048 | -
MNXR3542_i: 1D-myo-Inositol 1-phosphate phosphohydrolase | H2O + 1D-myo-inositol 1-phosphate(2-) ⇌ myo-inositol + phosphate | intracellular | 3.1.3.25 | Mesop_1300 or Mesop_3218 or Mesop_5048 or MetaCyc_GH56_1310_MONOMER or MetaCyc_GH56_3251_MONOMER or MetaCyc_GH56_4864_MONOMER or MetaCyc_GH56_5105_MONOMER or MetaCyc_GH56_5597_MONOMER | -
MNXR3607_i: 3-Oxopropanoate:NAD+ oxidoreductase (decarboxylating, CoA-acetylating) | CoA + 3-oxopropanoate + NAD(+) ⇌ NADH(2-) + CO(2) + acetyl-CoA(4-) | intracellular | 1.2.1.-, 1.2.1.18, 1.2.1.27 | Mesop_1257 or MetaCyc_GH56_1266_MONOMER | -
MNXR5704_i: 3-Oxopropanoate:NADP+ oxidoreductase (decarboxylating, CoA-acetylating) | CO(2) + acetyl-CoA(4-) + NADPH ⇌ CoA + 3-oxopropanoate + NADP(+) | intracellular | 1.2.1.-, 1.2.1.18 | Mesop_1257 | -
MNXR7164_i: 2-Deoxy-5-keto-D-gluconic acid 6-phosphate Dihydroxyacetone phosphate-lyase | 3-oxopropanoate + glycerone phosphate ⇌ 6-phosphonato-5-dehydro-2-deoxy-D-gluconate(3-) | intracellular | 4.1.2.13, 4.1.2.29 | MetaCyc_GH56_5848_MONOMER | -
MNXR8291_i: ATP:5-dehydro-2-deoxy-D-gluconate 6-phosphotransferase | H(+) + 6-phosphonato-5-dehydro-2-deoxy-D-gluconate(3-) + ADP ⇌ 5-dehydro-2-deoxy-D-gluconate + ATP | intracellular | 2.7.1.92 | Mesop_0486 or MetaCyc_GH56_489_MONOMER | -
MNXR18179_i: 5-Deoxy-glucuranate isomerase | 5-dehydro-2-deoxy-D-gluconate ⇌ 5-deoxy-D-glucuronate | intracellular | 5.3.1.-, 5.3.1.n1 | Mesop_0490 | -
MNXR60863_i: 3D-(3,5/4)-Trihydroxycyclohexane-1,2-dione acylhydrolase (decyclizing) | H(+) + 3D-3,5/4-trihydroxycyclohexane-1,2-dione + H2O ⇌ H(+) + 5-deoxy-D-glucuronate | intracellular | 3.7.1.-, 3.7.1.n2 | Mesop_0487 | -
MNXR36685_i: D-chiro-inositol:NAD+ oxidoreductase | H(+) + NADH(2-) + 2D-2,3,5/4,6-pentahydroxycyclohexanone ⇌ 1D-chiro-inositol + NAD(+) | intracellular | 1.1.1.18, 1.1.1.n6 | Mesop_0478 | -
MNXR57735_i: 2,4,6/3,5-Pentahydroxycyclohexanone hydro-lyase | H(+) + 3D-3,5/4-trihydroxycyclohexane-1,2-dione + H2O ⇌ 2,4,6/3,5-pentahydroxycyclohexanone | intracellular | 4.2.1.44 | Mesop_0488 or Mesop_5956 | -
MNXR36686_i: R09952 | 2,4,6/3,5-pentahydroxycyclohexanone ⇌ 2D-2,3,5/4,6-pentahydroxycyclohexanone | intracellular | 5.3.99.-, 5.3.99.n1 | Mesop_6428 or Mesop_6444 | -